A KEGG organism pathway
Organism: Pseudoglutamicibacter albus (Prokaryotes > Bacteria > Actinomycetota > Pseudoglutamicibacter)
Projected from a reference pathway through KEGG orthologs, so not all of it need apply to this organism.
Only part of this genome's gene assignments is listed here.

Interactions and regulation (reference wiring, genes placed by orthology)
- mtrB activates mtrA by phosphorylation.
- mtrA induces expression of dnaA.

Genes
- cydB (CJ193_008775): cytochrome bd ubiquinol oxidase subunit II [K00426; EC 7.1.1.7]
- CJ193_001155: acetyl-CoA C-acetyltransferase [K00626; EC 2.3.1.9]
- glsA (CJ193_005635): glutaminase [K01425; EC 3.5.1.2]
- glnA (CJ193_008670): glutamine synthetase [K01915; EC 6.3.1.2]
- CJ193_004755: phosphate ABC transporter substrate-binding protein PstS [K02040]
- CJ193_003960: TIGR00366 family protein [K02106]
- dnaA (CJ193_005345): chromosomal replication initiator protein [K02313]
- mtrB (CJ193_008430): two-component system, OmpR family, sensor histidine kinase MtrB [K07654; EC 2.7.13.3]
- mtrA (CJ193_008425): two-component system, OmpR family, response regulator MtrA [K07670]
- CJ193_001720: ABC transporter permease [K09813]
- CJ193_001725: ABC transporter ATP-binding protein [K09814; EC 7.6.2.-]

The pathway described above: Two-component system - Pseudoglutamicibacter albus
KEGG pathway palu02020
Class: Environmental Information Processing > Signal transduction
